Organism: Dorcoceras hygrometricum
Source: PlantRegMap
Method: promoter motif matches that lie in conserved elements or pass the FunTFBS conservation filter

Targets with a functional binding site (FunTFBS) (13):
F511_35191, F511_12625, F511_36922, F511_05254, F511_07075, F511_12207, F511_10664, F511_01033, F511_20386, F511_20032, F511_00908, F511_36099, F511_25334

Targets with a motif in a conserved element (50):
F511_00442, F511_00976, F511_02537, F511_02858, F511_05102, F511_05136, F511_05886, F511_08568, F511_08753, F511_11117, F511_11334, F511_11442, F511_12938, F511_13638, F511_15460, F511_16446, F511_18147, F511_18448, F511_20818, F511_20983, F511_21187, F511_21382, F511_22596, F511_23898, F511_24505,
F511_24660, F511_25279, F511_25398, F511_25464, F511_26430, F511_27146, F511_28005, F511_29065, F511_29349, F511_30191, F511_31037, F511_31095, F511_31628, F511_32141, F511_32528, F511_32727, F511_33171, F511_33243, F511_33261, F511_33697, F511_34647, F511_35980, F511_37718, F511_40133, F511_40301

Regulon: F511_40275 targets
